# Growth hormone synthesis, secretion and action - Leptonychotes weddellii (Weddell seal)
KEGG pathway lww04935
Organism: Leptonychotes weddellii (Weddell seal) (Eukaryotes > Animals > Mammals > Carnivora)
Derived from the reference map by orthology, which does not show that the pathway is active here.
Class: Organismal Systems > Endocrine system

## Interactions and regulation (reference wiring, genes placed by orthology)
  Key: -> activation, -| inhibition, => induced expression, =| repressed expression, --- binding, -+- dissociation, ..> indirect effect, -/- lost interaction, ... state change.
  GHRH -> GHRHR
  GHRHR -> 102742813 [GNAS]/102743109 [GNAS]
  102742813 [GNAS]/102743109 [GNAS] -> ADCY1 group (ADCY1, ADCY3, ADCY4, ADCY6, ADCY7, ADCY8, ADCY9, ADCY10, 102729355 [ADCY4], 102742249 [ADCY10])
  ADCY1 group -> 3',5'-Cyclic AMP
  3',5'-Cyclic AMP -> PRKACB/PRKACA
  PRKACB/PRKACA -> CREB1 group (CREB1, ATF2, ATF4, CREB3L2, CREB3, CREB3L4, CREB3L3, CREB3L1, ATF6B) (phosphorylation)
  PRKACB/PRKACA -> CACNA1S/CACNA1D/CACNA1F (indirect effect)
  CREB1 group => POU1F1; FOS
  FOS => 102740189 [GH]
  POU1F1 => 102740189 [GH]
  SST -> SSTR1 group (SSTR1, SSTR2, SSTR3, SSTR5)
  SSTR1 group -> GNAI1/GNAI2/GNAI3
  GNAI1/GNAI2/GNAI3 -| ADCY1 group
  GHRL -> GHSR
  GHSR -> GNAQ/GNA11
  GHSR --- MRAP2
  GNAQ/GNA11 -> PLCB1 group (PLCB1, PLCB2, PLCB3, PLCB4)
  PLCB1 group -> Diacylglycerol; D-myo-Inositol 1,4,5-trisphosphate
  Diacylglycerol -> PRKCB/PRKCG
  D-myo-Inositol 1,4,5-trisphosphate -> ITPR1/ITPR2/ITPR3
  Calcium cation -> PRKCB/PRKCG
  PRKCB/PRKCG -> CACNA1S/CACNA1D/CACNA1F
  102740189 [GH] -> 102740053 [GHR]
  102740053 [GHR] -> JAK2
  JAK2 -> PLCG1; SHC1 group (SHC1, SHC2, SHC3, SHC4); STAT1 group (STAT1, STAT3, 102749241 [STAT5A], 102749665 [STAT5B]); IRS1 group (IRS1, IRS2, IRS4, 102749360 [IRS3]); PTK2
  PLCG1 -> Diacylglycerol; D-myo-Inositol 1,4,5-trisphosphate
  SHC1 group -> GRB2
  GRB2 -> SOS2/SOS1
  SOS2/SOS1 -> HRAS group (HRAS, KRAS, NRAS, 115936553 [HRAS])
  HRAS group -> RAF1
  RAF1 -> MAP2K1/MAP2K2 (phosphorylation)
  MAP2K1/MAP2K2 -> MAPK1/MAPK3 (phosphorylation)
  MAPK1/MAPK3 => IGF1; JUNB; SOCS1/SOCS2/SOCS3; IGFALS; FOS
  IRS1 group -> PIK3R2 group (PIK3R2, PIK3R3, PIK3R1, PIK3CB, PIK3CD, PIK3CA)
  PIK3R2 group -> AKT3/AKT2/AKT1
  AKT3/AKT2/AKT1 -| GSK3B
  AKT3/AKT2/AKT1 -> MTOR (indirect effect)
  MTOR => IGF1; JUNB; SOCS1/SOCS2/SOCS3; IGFALS; FOS
  GSK3B =| IGF1; JUNB; SOCS1/SOCS2/SOCS3; IGFALS; FOS
  STAT1 group => IGF1; JUNB; SOCS1/SOCS2/SOCS3; IGFALS; FOS
  PTK2 -> BCAR1; CRKL
  CRKL -> MAP3K1
  MAP3K1 -> MAP2K3/MAP2K4/MAP2K6 (phosphorylation)
  MAP2K3/MAP2K4/MAP2K6 -> MAPK10/MAPK8; MAPK12 group (MAPK12, MAPK11, MAPK14, MAPK13) (phosphorylation)
  BCAR1 -> MAP3K1

## Genes
  PIK3CB (102738988): phosphatidylinositol 4,5-bisphosphate 3-kinase catalytic subunit beta isoform isoform X1 [K00922; EC 2.7.1.153]
  PIK3CD (102743753): phosphatidylinositol 4,5-bisphosphate 3-kinase catalytic subunit delta isoform isoform X4 [K00922; EC 2.7.1.153]
  PIK3CA (102749194): phosphatidylinositol 4,5-bisphosphate 3-kinase catalytic subunit alpha isoform [K00922; EC 2.7.1.153]
  PLCG1 (102727444): 1-phosphatidylinositol 4,5-bisphosphate phosphodiesterase gamma-1 [K01116; EC 3.1.4.11]
  PIK3R2 (102726443): phosphatidylinositol 3-kinase regulatory subunit beta [K02649]
  PIK3R3 (102728383): phosphoinositide-3-kinase regulatory subunit alpha/beta/delta [K02649]
  PIK3R1 (102751021): phosphatidylinositol 3-kinase regulatory subunit alpha isoform X1 [K02649]
  HRAS (102735541): GTPase HRas [K02833]
  115936553: GTPase HRas [K02833]
  GSK3B (102742516): glycogen synthase kinase-3 beta isoform X1 [K03083; EC 2.7.11.26]
  SOS2 (102741455): son of sevenless homolog 2 [K03099]
  SOS1 (102745822): LOW QUALITY PROTEIN: son of sevenless homolog 1 [K03099]
  SSTR1 (102728493): somatostatin receptor 1 [K04217]
  SSTR2 (102734001): somatostatin receptor 2 [K04218]
  SSTR3 (102731400): somatostatin receptor 3 [K04219]
  SSTR5 (102739996): somatostatin receptor 5 [K04221]
  GHSR (102744515): growth hormone secretagogue receptor [K04284]
  PRKACB (102729236): cAMP-dependent protein kinase catalytic subunit beta isoform X1 [K04345; EC 2.7.11.11]
  PRKACA (102735449): cAMP-dependent protein kinase catalytic subunit alpha isoform X1 [K04345; EC 2.7.11.11]
  GRB2 (102743972): growth factor receptor-bound protein 2 [K04364]
  RAF1 (102726914): RAF proto-oncogene serine/threonine-protein kinase isoform X1 [K04366; EC 2.7.11.1]
  MAP2K1 (102750302): dual specificity mitogen-activated protein kinase kinase 1 [K04368; EC 2.7.12.2]
  MAP2K2 (102745982): dual specificity mitogen-activated protein kinase kinase 2 [K04369; EC 2.7.12.2]
  MAPK1 (102727849): mitogen-activated protein kinase 1 [K04371; EC 2.7.11.24]
  MAPK3 (102730012): mitogen-activated protein kinase 3 [K04371; EC 2.7.11.24]
  ATF4 (102744591): cyclic AMP-dependent transcription factor ATF-4 [K04374]
  FOS (102727855): proto-oncogene protein c-fos [K04379]
  MAP3K1 (102748780): mitogen-activated protein kinase kinase kinase 1 [K04416; EC 2.7.11.25]
  MAP2K4 (102737019): dual specificity mitogen-activated protein kinase kinase 4 [K04430; EC 2.7.12.2]
  MAP2K3 (102725552): dual specificity mitogen-activated protein kinase kinase 3 [K04432; EC 2.7.12.2]
  MAP2K6 (102743800): dual specificity mitogen-activated protein kinase kinase 6 isoform X2 [K04433; EC 2.7.12.2]
  CRKL (102741313): crk-like protein [K04438]
  MAPK10 (102733548): mitogen-activated protein kinase 10 isoform X1 [K04440; EC 2.7.11.24]
  MAPK8 (102739504): mitogen-activated protein kinase 8 isoform X1 [K04440; EC 2.7.11.24]
  MAPK12 (102725695): mitogen-activated protein kinase 12 [K04441; EC 2.7.11.24]
  MAPK11 (102738377): mitogen-activated protein kinase 11 [K04441; EC 2.7.11.24]
  MAPK14 (102746987): mitogen-activated protein kinase 14 isoform X1 [K04441; EC 2.7.11.24]
  MAPK13 (115942902): mitogen-activated protein kinase 13 [K04441; EC 2.7.11.24]
  JAK2 (102745262): tyrosine-protein kinase JAK2 isoform X1 [K04447; EC 2.7.10.2]
  ATF2 (102746508): cyclic AMP-dependent transcription factor ATF-2 isoform X1 [K04450]
  AKT3 (102734291): RAC-gamma serine/threonine-protein kinase isoform X1 [K04456; EC 2.7.11.1]
  AKT2 (102747309): RAC-beta serine/threonine-protein kinase isoform X1 [K04456; EC 2.7.11.1]
  AKT1 (102749871): RAC-alpha serine/threonine-protein kinase isoform X2 [K04456; EC 2.7.11.1]
  CREBBP (102747427): CREB-binding protein [K04498; EC 2.3.1.48]
  EP300 (102749228): histone acetyltransferase p300 [K04498; EC 2.3.1.48]
  GHRHR (102731522): growth hormone releasing hormone receptor [K04584]
  GNAI1 (102726697): guanine nucleotide-binding protein G(i) subunit alpha-1 isoform X1 [K04630]
  GNAI2 (102749575): guanine nucleotide-binding protein G(i) subunit alpha-2 [K04630]
  GNAI3 (102750373): guanine nucleotide-binding protein G(i) subunit alpha [K04630]
  102742813: guanine nucleotide-binding protein G(s) subunit alpha [K04632]
  102743109: guanine nucleotide-binding protein G(s) subunit alpha [K04632]
  GNAQ (102731450): guanine nucleotide-binding protein G(q) subunit alpha [K04634]
  GNA11 (102732710): guanine nucleotide-binding protein subunit alpha-11 [K04635]
  STAT3 (102748936): signal transducer and activator of transcription 3 [K04692]
  SOCS1 (102742128): suppressor of cytokine signaling 1 [K04694]
  SOCS2 (102725696): suppressor of cytokine signaling 2 [K04695]
  SOCS3 (102740887): suppressor of cytokine signaling 3 [K04696]
  CACNA1D (102731073): voltage-dependent L-type calcium channel subunit alpha-1D [K04851]
  CACNA1F (102742095): voltage-dependent L-type calcium channel subunit alpha-1F isoform X1 [K04853]
  CACNA1S (102745809): LOW QUALITY PROTEIN: voltage-dependent L-type calcium channel subunit alpha-1S [K04857]
  ITPR1 (102739407): inositol 1,4,5-trisphosphate receptor type 1 [K04958]
  ITPR2 (102735685): inositol 1,4,5-trisphosphate receptor type 2 [K04959]
  ITPR3 (102745629): inositol 1,4,5-trisphosphate receptor type 3 [K04960]
  102740053: growth hormone receptor [K05080]
  SST (102742704): somatostatin [K05237]
  GHRL (102732293): ghrelin [K05254]
  GHRH (102735378): growth hormone-releasing hormone [K05260]
  102740189: growth hormone [K05438]
  IGF1 (102728602): insulin-like growth factor I isoform X3 [K05459]
  PTK2 (102734509): focal adhesion kinase 1 isoform X1 [K05725; EC 2.7.10.2]
  BCAR1 (102726881): breast cancer anti-estrogen resistance protein 1-like isoform X1 [K05726]
  PLCB1 (102736489): 1-phosphatidylinositol 4,5-bisphosphate phosphodiesterase beta-1 [K05858; EC 3.1.4.11]
  PLCB2 (102739019): 1-phosphatidylinositol 4,5-bisphosphate phosphodiesterase beta-2 isoform X1 [K05858; EC 3.1.4.11]
  PLCB3 (102750198): 1-phosphatidylinositol 4,5-bisphosphate phosphodiesterase beta-3 [K05858; EC 3.1.4.11]
  PLCB4 (102751213): 1-phosphatidylinositol 4,5-bisphosphate phosphodiesterase beta-4 [K05858; EC 3.1.4.11]
  CREB1 (102748542): cyclic AMP-responsive element-binding protein 1 isoform X1 [K05870]
  SHC1 (102738885): SHC-transforming protein 1 [K06279]
  IRS2 (102741876): insulin receptor substrate 2 [K07187]
  MTOR (102739884): serine/threonine-protein kinase mTOR [K07203; EC 2.7.11.1]
  KRAS (102727145): GTPase KRas [K07827]
  NRAS (102746431): GTPase NRas [K07828]
  ADCY1 (102739347): adenylate cyclase type 1 [K08041; EC 4.6.1.1]
  ADCY3 (102741598): adenylate cyclase type 3 [K08043; EC 4.6.1.1]
  102729355: adenylate cyclase type 4-like isoform X1 [K08044; EC 4.6.1.1]
  ADCY4 (102750941): adenylate cyclase type 4 [K08044; EC 4.6.1.1]
  ADCY6 (102734024): adenylate cyclase type 6 isoform X1 [K08046; EC 4.6.1.1]
  ADCY7 (102732736): adenylate cyclase type 7 isoform X1 [K08047; EC 4.6.1.1]
  ADCY8 (102733005): adenylate cyclase type 8-like [K08048; EC 4.6.1.1]
  ADCY9 (102728665): adenylate cyclase type 9 [K08049; EC 4.6.1.1]
  JUNB (102737252): transcription factor jun-B [K09028]
  CREB3L2 (102735888): cyclic AMP-responsive element-binding protein 3-like protein 2 [K09048]
  CREB3 (102743115): cyclic AMP-responsive element-binding protein 3 isoform X1 [K09048]
  CREB3L4 (102744352): cyclic AMP-responsive element-binding protein 3-like protein 4 isoform X1 [K09048]
  CREB3L3 (102746287): cyclic AMP-responsive element-binding protein 3-like protein 3 isoform X2 [K09048]
  CREB3L1 (102750583): cyclic AMP-responsive element-binding protein 3-like protein 1 [K09048]
  ATF6B (102746490): cyclic AMP-dependent transcription factor ATF-6 beta [K09049]
  POU1F1 (102743958): POU domain transcription factor, class 1 [K09363]
  STAT1 (102731818): signal transducer and activator of transcription 1-alpha/beta [K11220]
  102749241: signal transducer and activator of transcription 5A [K11223]
  102749665: signal transducer and activator of transcription 5B [K11224]
  ADCY10 (102736576): adenylate cyclase type 10 [K11265; EC 4.6.1.1]
  102742249: adenylate cyclase type 10-like isoform X1 [K11265; EC 4.6.1.1]
  IRS1 (102729040): insulin receptor substrate 1 [K16172]
  IGFALS (102733009): insulin-like growth factor-binding protein complex acid labile subunit [K17256]
  102749360: insulin receptor substrate 3 [K17445]
  IRS4 (102737797): insulin receptor substrate 4 [K17446]
  SHC2 (102727078): SHC-transforming protein 2 [K17447]
  SHC3 (102739229): SHC-transforming protein 3 [K17448]
  SHC4 (102732584): SHC-transforming protein 4 [K17449]
  PRKCB (102732903): protein kinase C beta type [K19662; EC 2.7.11.13]
  PRKCG (102741890): protein kinase C gamma type [K19663; EC 2.7.11.13]
  MRAP2 (102736054): melanocortin-2 receptor accessory protein 2 [K25968]
